# Glycoside Hydrolase family GH33

CAZy family.
Mechanism: Retaining e
Clan: GH-E
3D Structure Status: 6-fold β-propeller
Catalytic Nucleophile/Base: Tyr+Glu
Catalytic Proton Donor: Not known

Activities (name, then the residues and bonds around the reacting bond, then the reactant):
EC 3.2.1.18: a-neuraminidase [aDNeup5NAc 2,X alcohol H2O
EC 3.2.1.124: LPS exo-a-3-deoxy-2-octulosonidase (Kdo hydrolase) [aDKdop 2,X alcohol H2O
EC 3.2.1.-: a-(2-keto)-(3-deoxy)-nononic acid hydrolase (KDNase) [aDKdnp 2,X alcohol H2O
EC 2.4.1.-: trans-sialidase [aDNeup5NAc 2,3 alcohol e-alcohol
EC 4.2.2.15: anhydrosialidase aDNeup5NAc 2,8 aDNeup5NAc 2,8 aDNeup5NAc
Characterized enzymes:
sialidase (NanH), EC 3.2.1.18 - Actinomyces viscosus T14V; GenBank AAA21932.1; UniProt Q44562
exo-α-sialidase / neuraminidase (AmGH33A; Amuc_0625; Am0707), EC 3.2.1.18 - Akkermansia muciniphila ATCC BAA-835; GenBank ACD04462.1; UniProt B2UPI5
exo-α-sialidase / neuraminidase (AmGH33B; Amuc_1835; Am2085), EC 3.2.1.18 - Akkermansia muciniphila ATCC BAA-835; GenBank ACD05653.1; UniProt B2UN42
sialidase (Hz136), EC 3.2.1.18 - Alistipes sp. 6MNJ[B]
sialidase (NanH; BF1806), EC 3.2.1.18 - Bacteroides fragilis NCTC 9343; GenBank CAH07505.1; UniProt Q5LEE6
sialidase (BF1729), EC 3.2.1.18 - Bacteroides fragilis YCH46; GenBank BAA05853.1; UniProt P31206, P31206
bimodular α-1,5-L-rhamnosidase / α-2,3-KDO-hydrolase (cleaves α-L-Rhap-1,5-D-Kdo) (BT1013), EC 3.2.1.124 - Bacteroides thetaiotaomicron VPI-5482; GenBank AAO76120.1; UniProt Q8A904
sialidase (BtsA;BTSA;BT0455), EC 3.2.1.18 - Bacteroides thetaiotaomicron VPI-5482; GenBank AAO75562.1; UniProt C6IEX0, Q8AAK9; PDB 4BBW
exo-α-sialidase (SiaBb2; BbSia2; BBP_0054), EC 3.2.1.18 - Bifidobacterium bifidum JCM 1254; GenBank BAK26854.1; UniProt F5HN10
α-2,6- / α-2,3-sialidase (NanH1;Blon_0646), EC 3.2.1.18 - Bifidobacterium longum subsp. infantis ATCC 15697 = JCM 1222 = DSM 20088; GenBank ACJ51753.1; UniProt B7GPM3
α-2,6- / α-2,3-sialidase (NanH2;Blon_2348), EC 3.2.1.18 - Bifidobacterium longum subsp. infantis ATCC 15697 = JCM 1222 = DSM 20088; GenBank ACJ53406.1; UniProt B7GNQ0
sialidase (SiaC;CAPCAMM2a;Ccan_04790), EC 3.2.1.18 - Capnocytophaga canimorsus Cc5; GenBank AEK22601.1; UniProt B5SV83, F9YS48
sialidase (NanA), EC 3.2.1.18 - Clostridium chauvoei JF4135; GenBank CAR82361.1; UniProt E1UGY4
sialidase 1 'small' (SiaCp), EC 3.2.1.18 - Clostridium perfringens A99; GenBank CAA68780.1; UniProt P10481
exo-α-sialidase 'large' (NanH), EC 3.2.1.18 - Clostridium perfringens A99; GenBank CAA60796.1; UniProt Q59310
sialidase 2 (NanH), EC 3.2.1.18 - Clostridium perfringens ATCC 10543; GenBank CAA50436.1; UniProt Q59311
sialidase (NanI; CpNanI; CPF_0721), EC 3.2.1.18 - Clostridium perfringens ATCC 13124; GenBank ABG83208.1; UniProt A0A0H2YQR1, Q0TT67; PDB 4L2E, 5TSP, 8U2A, 8U5O
α-2,3-sialidase (NanH; CPF_0985), EC 3.2.1.18 - Clostridium perfringens ATCC 13124; GenBank ABG84018.1; UniProt A0A0H2YSM2, B1V1R3; PDB 8UB5, 8UL7, 8ULE, 8UM0, 9DKU
sialidase (NanJ; CPF_0532), EC 3.2.1.18 - Clostridium perfringens ATCC 13124; GenBank ABG84247.1; UniProt A0A0H2YT71; PDB 8URL, 8UVV, 9C20
exo-α-sialidase (NanI; CPSA; CPE0725), EC 3.2.1.18 - Clostridium perfringens str. 13; GenBank BAB80431.1; UniProt Q59310, Q8XMG4; PDB 2BF6, 2VK5, 2VK6, 2VK7, 8U2A, 8U5O
sialidase, EC 3.2.1.18 - Clostridium septicum NC0054714; GenBank CAA44916.1; UniProt P29767
sialidase (NanH;SiaH), EC 3.2.1.18 - Clostridium tertium; GenBank CAA69951.1; UniProt P77848
trans-sialidase (NanH;NanA), EC 2.4.1.- - Corynebacterium diphtheriae KCTC 3075; GenBank ACS34893.1; UniProt C6JSW6
sialidase (PaNA; PPA1560), EC 3.2.1.18 - Cutibacterium acnes KPA171202; GenBank AAT83304.1; UniProt A0A8B2VIR8, Q6A7G1; PDB 7LBU, 7LBV
sialidase (NanA), EC 3.2.1.18 - Edwardsiella tarda TX01; GenBank AFP73415.1; UniProt J7GU76
lipid A Kdo hydrolase (KdhA;FTL_0465), EC 3.2.1.124 - Francisella tularensis subsp. holarctica LVS; GenBank CAJ78905.1; UniProt A0AAI8BIE4, Q2A4W5
lipid A Kdo hydrolase (KdoH1) (sialidase-like subunit), EC 3.2.1.124 - Francisella tularensis subsp. novicida U112; GenBank ADR71924.1; UniProt A0Q576
lipid A Kdo hydrolase (KdhA;FTT_0399c), EC 3.2.1.124 - Francisella tularensis subsp. tularensis SCHU S4; GenBank CAG45032.1; UniProt Q5NHP8
neuraminidase / sialidase (NanH; HpNanH; A2U21_11540), EC 3.2.1.18 - Glaesserella parasuis str. Nagasaki; GenBank AFO42551.1; UniProt I7AJQ9
lipid A Kdo hydrolase (KdhA;HP0580;HP_0580), EC 3.2.1.124 - Helicobacter pylori 26695; GenBank AAD07646.1; UniProt O25303
lipid A Kdo hydrolase (KdhA;lpg2939), EC 3.2.1.124 - Legionella pneumophila subsp. pneumophila str. Philadelphia 1; GenBank AAU28985.1; UniProt Q5ZRE3
anhydrosialidase (RgNanH; HMPREF1201_01421) (intramolecular), EC 4.2.2.15 - Mediterraneibacter gnavus; GenBank ETD19277.1; UniProt A0A829NK98, A7B557; PDB 4X47, 4X49, 4X4A, 4X6K
sialidase (NedA), EC 3.2.1.18 - Micromonospora viridifaciens; GenBank BAA00852.1; UniProt Q02834; PDB 1EUR, 1EUS, 1EUT, 1EUU, 1W8N, 1W8O, 1WCQ, 2BER, 2BQ9, 2BZD, 4J9T
sialidase M (Siα-AU;AuSia;AUSA), EC 3.2.1.18 - Paenarthrobacter ureafaciens IFO 12140 / ATCC 7562; GenBank BAD66680.2; UniProt Q5W7Q2
sialidase, EC 3.2.1.18 - Paraclostridium sordellii G12; GenBank AAA23280.1; UniProt P15698, P94675
sialidase, EC 3.2.1.18 - Paraclostridium sordellii G39; GenBank AAB38298.1; UniProt P94676
sialidase, EC 3.2.1.18 - Paraclostridium sordellii G5; GenBank AAB38296.1; UniProt P94674
sialidase (NanH), EC 3.2.1.18 - Pasteurella multocida 86-1913; GenBank AAG35310.1; UniProt Q9EZV6
sialidase (NanB), EC 3.2.1.18 - Pasteurella multocida 86-1913; GenBank AAG35309.1; UniProt Q9EZV7
sialidase (PGN_1608), EC 3.2.1.18 - Porphyromonas gingivalis ATCC 33277; GenBank BAG34127.1; UniProt B2RL82
sialidase (CF002_1468;NedA), EC 3.2.1.18 - Porphyromonas gingivalis TDC 60; GenBank AUR47485.1; UniProt A0ABF7SXD5; PDB 8GN6
[biofilm maturation] exo-α-neuraminidase / sialidase (SiaPg; PG0352), EC 3.2.1.18 - Porphyromonas gingivalis W83; GenBank AAQ65563.1; UniProt Q7MX62; PDB 8FEB, 8T1Y, 8T1Z, 8T24, 8T26, 8T27
sialidase (NanH; STSA), EC 3.2.1.18 - Salmonella enterica LT2; GenBank AMG28514.2; UniProt A0A3F3BHS6, P29768; PDB 1DIL, 1DIM, 2SIL, 2SIM, 3SIL, 6TRG, 6TVI, 7AEY, 7AF2
sialidase, EC 3.2.1.18 - Streptococcus intermedius ATCC 27335; GenBank BAJ15290.1; UniProt E0CZJ4
sialidase A (NanA), EC 3.2.1.18 - Streptococcus pneumoniae 6; GenBank CAA51473.1; UniProt B8XTT3, P62575, Q59959; PDB 5KKY, 7A54, 7A5X
sialidase B (NanB), EC 3.2.1.18 - Streptococcus pneumoniae 6; GenBank AAC44396.1; UniProt Q54727
sialidase (NanC;SPCG_0853), EC 3.2.1.18 - Streptococcus pneumoniae CGSP14; GenBank ACB90105.1; UniProt B2IP34
sialidase (NanA;SPD_1504), EC 3.2.1.18 - Streptococcus pneumoniae D39; GenBank ABJ55437.1; UniProt A0A0H2ZQ85, Q04J78
neuraminidase (NanC), EC 3.2.1.18 - Streptococcus pneumoniae G54; GenBank ACF56230.1; UniProt A0A0B7LH44, A0A0H2UQE4, A0A182DW00, B5E561; PDB 4YW0, 4YW1, 4YW2, 4YW3, 4YW4, 4YW5, 4YZ1, 4YZ2, 4YZ3, 4YZ4, 4YZ5, 5F9T
intramolecular trans-sialidase B (NanB; SP_1687), EC 4.2.2.15 - Streptococcus pneumoniae TIGR4; GenBank AAK75766.1; UniProt Q54727; PDB 2JKB, 2VW0, 2VW1, 2VW2, 4FOQ, 4FOV, 4FOW, 4FOY, 4FP2, 4FP3, 4FPC, 4FPE, 4FPF, 4FPG, 4FPH, 4FPJ, 4FPK, 4FPL, 4FPO, 4FPY, 4FQ4, 4XE9, 4XHB, 4XHX, 4XIK, 4XIL, 4XIO, 4XJ8, 4XJ9, 4XJA, 4XJU, 4XJW, 4XJZ, 4XMA, 4XMI, 4XOG, 4XYX
neuraminidase (NanA;SpneT_02001817), EC 3.2.1.18 - Streptococcus pneumoniae TIGR4; GenBank ZP_01407762.1; PDB 2YA4, 2YA5, 2YA6, 2YA7, 2YA8
sialidase (NanH;TF0036; BFO_2207), EC 3.2.1.18 - Tannerella forsythia 92A2; GenBank AEW22573.1; UniProt G8UIQ1; PDB 7QXO, 7QY8, 7QY9, 7QYJ, 7QYP, 7QZ3
exo-neuraminidase (TdNeu;TDE0471), EC 3.2.1.18 - Treponema denticola ATCC 35405; GenBank AAS10966.1; UniProt Q73QH2; PDB 10QF, 10QG, 10QH, 10QI
sialidase (NanH), EC 3.2.1.18 - Trueperella pyogenes; GenBank AAK15462.1; UniProt Q9AHP2
sialidase / neuraminidase (NanH;VcNA;VCSA), EC 3.2.1.18 - Vibrio cholerae 569B 395; GenBank AAA27546.1; UniProt A5F7A4, P0C6E9, P37060; PDB 1KIT, 1W0O, 1W0P, 6EKS, 6EKU
2-keto-3-deoxynononic acid sialidase (KDNase;AfKDNase;Afu4g13800;AFUA_4G13800) (6407), EC 3.2.1.18, 3.2.1.- - Aspergillus fumigatus Af293; GenBank EAL89414.2; UniProt Q4WQS0; PDB 2XCY, 2XZI, 2XZJ, 2XZK, 4M4N, 4M4U, 4M4V
KDNase (ATEG_04964), EC 3.2.1.- - Aspergillus terreus NIH2624 Q0CMX0 7P1B[A]
ganglioside sialidase (Neu3), EC 3.2.1.18 - Bos taurus; GenBank BAA75071.1; UniProt O97859
sialidase, EC 3.2.1.18 - Cricetulus griseus; GenBank AAA19746.1; UniProt Q64393
sialidase (Neu3.2), EC 3.2.1.18 - Danio rerio; GenBank AAH77080.1; UniProt A7MCG3, A7TUD4, Q4V9A4, Q6DEM9
sialidase (Neu4), EC 3.2.1.18 - Danio rerio; GenBank AAH95117.1; UniProt Q503Z4
sialidase (Neu3.3), EC 3.2.1.18 - Danio rerio; GenBank AAI25932.1; UniProt A0JMM3, B8LF84, Q1JPT6
sialidase (Neu3.1), EC 3.2.1.18 - Danio rerio; GenBank AAI27593.1; UniProt A0PJS4, A7TUD5
ganglioside sialidase (Neu3), EC 3.2.1.18 - Homo sapiens; GenBank ACM83942.1; UniProt A0A024R5N6, B4E0V4, Q9UQ49
sialidase (Neu2) (cytosolic), EC 3.2.1.18 - Homo sapiens; GenBank CAB41449.1; UniProt Q9Y3R4; PDB 1SNT, 1SO7, 1VCU, 2F0Z, 2F10, 2F11, 2F12, 2F13, 2F24, 2F25, 2F26, 2F27, 2F28, 2F29, 4NC5, 4NCS
lysosomal sialidase (Neu1;Neu-1;NanH;G9), EC 3.2.1.18 - Homo sapiens; GenBank AAB96774.1; UniProt A0A1U9X836, A8K4K1, Q59GU8, Q5JQI0, Q6IBT5, Q99519
sialidase (Neu4;LOC129807) (long-form mitochondria;short-form ER), EC 3.2.1.18 - Homo sapiens; GenBank AAH12899.2; UniProt A8K056, A8K211, B3KR54, B7Z542, Q3KR05, Q8WWR8
intramolecular trans-sialidase L (MDSA), EC 4.2.2.15 - Macrobdella decora; GenBank AAC47263.1; UniProt Q27701; PDB 1SLI, 1SLL, 2SLI, 3SLI, 4SLI
sialidase (Neu1;Neu-1;G9) (lysosomal), EC 3.2.1.18 - Mus musculus; GenBank AAC84167.1; UniProt O35657, Q3UL64, Q7TSW3; PDB 8DU5
cytosolic sialidase, EC 3.2.1.18 - Mus musculus; GenBank BAB39152.1; UniProt C0KJU9, Q0VGI4, Q3ULV6, Q8R0U7, Q9JMH3
sialidase (Neu3), EC 3.2.1.18 - Mus musculus; GenBank BAA92868.1; UniProt Q543I9, Q9JMH7
sialidase 3a (Neu3A), EC 3.2.1.18 - Oryzias latipes Hd-rR; GenBank BAL03608.1; UniProt G3XKV6
sialidase 3b (Neu3B), EC 3.2.1.18 - Oryzias latipes Hd-rR; GenBank BAL03609.1; UniProt G3XKV7
sialidase 4 (Neu4), EC 3.2.1.18 - Oryzias latipes Hd-rR; GenBank BAM74165.1; UniProt H2LPW5
sialidase, EC 3.2.1.18 - Rattus norvegicus; GenBank BAA03805.1; UniProt A0A0G2JZS7, Q5BK97, Q64627
KDNase, EC 3.2.1.- - Trichophyton rubrum CMCC(F)T1i; GenBank OAL63013.1; UniProt A0A178EUH2; PDB 7P1Q, 7P1R, 7P1S, 7P1U, 7P1V
2,3-trans-sialidase (TbSA C2;Tb927.8.7350), EC 2.4.1.- - Trypanosoma brucei brucei TREU927; GenBank AAX69221.1; UniProt Q57YT7
trans-sialidase (Ts1e-1;TconTS1) (fragment), EC 2.4.1.- - Trypanosoma congolense; GenBank CCD30512.1; UniProt G0WJG7, Q7YZT3
trans-sialidase (Ts1B) (fragment), EC 2.4.1.- - Trypanosoma congolense; GenBank CCD30509.1; UniProt G0WJG4
trans-sialidase, EC 2.4.1.- - Trypanosoma cruzi; GenBank AAO30669.1; UniProt Q26964
trans-sialidase (TcTS), EC 2.4.1.- - Trypanosoma cruzi; GenBank AAA66352.1; UniProt Q26966; PDB 1MR5, 1MS0, 1MS1, 1MS3, 1MS4, 1MS5, 1MS8, 1MS9, 1S0I, 1S0J, 1S0K, 2AH2, 3B69, 3OPZ, 3PJQ
sialidase 85-1.1, EC 3.2.1.18 - Trypanosoma cruzi CL; GenBank AAA30245.1; UniProt P18269
sialidase SA85-1.2, EC 3.2.1.18 - Trypanosoma cruzi CL; GenBank AAA30246.1; UniProt Q03625
trans-sialidase (TcTS;Tc00.1047053509495.30), EC 2.4.1.- - Trypanosoma cruzi CL Brener; GenBank EAN85580.1; UniProt Q4CZ79
trans-sialidase (TcTS-12), EC 2.4.1.- - Trypanosoma cruzi CL BRENER; GenBank ACF17926.1; UniProt B3VSM4
trans-sialidase (TcTS-15), EC 2.4.1.- - Trypanosoma cruzi CL BRENER; GenBank ACF17927.1; UniProt B3VSM5
trans-sialidase (TcTS-24), EC 2.4.1.- - Trypanosoma cruzi CL BRENER; GenBank ACF17928.1; UniProt B3VSM6
trans-sialidase (TcTS-46), EC 2.4.1.- - Trypanosoma cruzi CL BRENER; GenBank ACF17929.1; UniProt B3VSM7
trans-sialidase (TcTS-49), EC 2.4.1.- - Trypanosoma cruzi CL BRENER; GenBank ACF17930.1; UniProt B3VSM8
trans-sialidase, EC 2.4.1.- - Trypanosoma cruzi TULAHUEN; GenBank AAA99444.1; UniProt Q26969
trans-sialidase (TCTS), EC 2.4.1.- - Trypanosoma cruzi Y-STRAIN; GenBank CAC34453.1; UniProt Q9BHJ5
sialidase (TeSA), EC 3.2.1.18 - Trypanosoma evansi; GenBank ACM43506.1; UniProt B9VS11
sialidase (TrSA), EC 3.2.1.18 - Trypanosoma rangeli; GenBank AAC95493.1; UniProt O44049, Q7JNE5, Q7JNE6; PDB 1MZ5, 1MZ6, 1N1S, 1N1T, 1N1V, 1N1Y, 1WCS, 2A75, 2AGS, 2FHR